Organism: Bacillus taeanensis. Proteins placed by automatic annotation (unreviewed entries).

Sub-pathway: phosphatidylglycerol from CDP-diacylglycerol
Step 1 of 2: CDP-diacylglycerol--glycerol-3-phosphate 1-phosphatidyltransferase (EC 2.7.8.5). Genes: pgsA (DS031_08615, A0A366Y159)
  a CDP-1,2-diacyl-sn-glycerol + sn-glycerol 3-phosphate = a 1,2-diacyl-sn-glycero-3-phospho-(1'-sn-glycero-3'-phosphate) + CMP + H(+) [RHEA:12593]

Pathway: phosphatidylglycerol biosynthesis (phospholipid metabolism) in Bacillus taeanensis.
